MapMan bin: Chromatin organisation > post-translational histone modification > histone lysine methylation > class-I histone methyltransferase activities > PRC2 histone methylation complex > associated protein factors > chromatin-silencing modulator (ALP1)
Species: Punica granatum
Database: MapMan bin assignment (PLAZA 5.0)
Identifier: 12.3.3.2.1.2.4
Parent bin: Chromatin organisation > post-translational histone modification > histone lysine methylation > class-I histone methyltransferase activities > PRC2 histone methylation complex > associated protein factors

Genes assigned to this bin (1):
- PGR119G1204
